A KEGG organism pathway
Organism: Pseudomonas chlororaphis PA23 (Prokaryotes > Bacteria > other Gammaproteobacteria > Pseudomonas)
Genes are placed on KEGG's reference pathway by orthology. The organism may not use every step.

## Interactions and regulation (reference wiring, genes placed by orthology)
* Key: -> activation, -| inhibition, => induced expression, =| repressed expression, --- binding, -+- dissociation, ..> indirect effect, -/- lost interaction, ... state change.
* UDPMurNAc(oyl-L-Ala-D-gamma-Glu-L-Lys-D-Ala-D-Ala) -| EY04_20610 [ampR]
* EY04_20610 [ampR] =| ampC
* Colistin (INN)/Polymyxin B (INN) -> EY04_12105 [parS] (indirect effect)
* EY04_12105 [parS] -> EY04_12100 [parR] (phosphorylation)
* EY04_12100 [parR] =| EY04_15820 [oprD]/EY04_18430 [oprD]/EY04_24315 [oprD]
* EY04_15820 [oprD]/EY04_18430 [oprD]/EY04_24315 [oprD] -> beta-Lactam antibiotics
* beta-Lactam antibiotics -| EY04_01590 [mrcA]; EY04_21020 [mrdA]/EY04_28185 [mrdA]; EY04_25685 [ftsI]; the complex of EY04_06100 [acrB] group (EY04_06100 [acrB], EY04_11575 [acrB], EY04_16590 [acrB], EY04_24635 [acrB]) + EY04_06105 [acrA] group (EY04_06105 [acrA], EY04_11570 [acrA], EY04_16585 [acrA], EY04_24630 [acrA]) + EY04_02005 [tolC] group (EY04_02005 [tolC], EY04_15395 [tolC], EY04_18090 [tolC], EY04_18675 [tolC], EY04_20265 [tolC], EY04_04380 [oprM], EY04_06095 [oprM], EY04_11565 [oprM], EY04_13525 [oprM], EY04_19665 [oprM], EY04_20730 [oprM])
* beta-Lactam antibiotics -> EY04_05730 [ampG] (indirect effect)
* EY04_05730 [ampG] -> EY04_09395 [nagZ] (indirect effect)
* EY04_09395 [nagZ] -| EY04_20610 [ampR] (indirect effect)
* ampC -| beta-Lactam antibiotics

## Genes
* EY04_15820: porin [K18093; EC 3.4.21.-]
* EY04_18430: membrane protein [K18093; EC 3.4.21.-]
* EY04_24315: porin [K18093; EC 3.4.21.-]
* EY04_05730: permease [K08218]
* EY04_09395: beta-hexosaminidase [K01207; EC 3.2.1.52]
* EY04_20610: LysR family transcriptional regulator [K17850]
* ampC (EY04_20615): beta-lactamase/D-alanine carboxypeptidase [K01467; EC 3.5.2.6]
* EY04_12105: ATPase [K18072; EC 2.7.13.3]
* EY04_12100: transcriptional regulator [K18073]
* EY04_06105: antibiotic transporter [K03585]
* EY04_11570: RND transporter MFP subunit [K03585]
* EY04_16585: RND transporter [K03585]
* EY04_24630: RND transporter [K03585]
* EY04_06100: multidrug transporter [K18138]
* EY04_11575: RND transporter [K18138]
* EY04_16590: acriflavine resistance protein B [K18138]
* EY04_24635: acriflavine resistance protein B [K18138]
* EY04_04380: RND transporter [K18139]
* EY04_06095: multidrug transporter [K18139]
* EY04_11565: RND transporter [K18139]
* EY04_13525: RND transporter [K18139]
* EY04_19665: multidrug RND transporter [K18139]
* EY04_20730: RND transporter [K18139]
* EY04_02005: channel protein TolC [K12340]
* EY04_15395: membrane protein [K12340]
* EY04_18090: channel protein TolC [K12340]
* EY04_18675: channel protein TolC [K12340]
* EY04_20265: channel protein TolC [K12340]
* EY04_01590: peptidase [K05366; EC 2.4.99.28, 3.4.16.4]
* EY04_21020: penicillin-binding protein 2 [K05515; EC 3.4.16.4]
* EY04_28185: penicillin-binding protein 2 [K05515; EC 3.4.16.4]
* EY04_25685: cell division protein [K03587; EC 3.4.16.4]

The pathway described above: beta-Lactam resistance - Pseudomonas chlororaphis PA23
KEGG pathway pch01501
Class: Human Diseases > Drug resistance: antimicrobial
